Protein homeostasis > ubiquitin-proteasome system > 26S proteasome > 19S regulatory particle > ATPase components > regulatory component RPT1
Actinidia chinensis, MapMan bin assignment (PLAZA 5.0)

Identifier: 19.2.5.2.1.1
Parent bin: Protein homeostasis > ubiquitin-proteasome system > 26S proteasome > 19S regulatory particle > ATPase components

Genes assigned to this bin (2):
- Actinidia21846
- Actinidia31142
